Nucleotide metabolism
Gossypium hirsutum, MapMan bin assignment (PLAZA 5.0)

Identifier: 6
Child terms with annotated genes: Nucleotide metabolism > purines (153); Nucleotide metabolism > pyrimidines (82); Nucleotide metabolism > deoxynucleotides (43)

Nucleotide metabolism > purines (153):
Gohir.A01G155600 Gohir.D12G168000 Gohir.A07G052000 Gohir.D04G101600 Gohir.A11G255800 Gohir.A06G112300 Gohir.D06G116500 Gohir.D09G056800 Gohir.D06G127400 Gohir.D11G271100 Gohir.D12G215200 Gohir.A06G048800 Gohir.A10G208080 Gohir.A05G222100 Gohir.D11G328500 Gohir.A06G098600 Gohir.A05G055600 Gohir.D10G151100 Gohir.D04G115100 Gohir.D11G260700 Gohir.A02G111500 Gohir.A12G048600 Gohir.D01G176200 Gohir.A11G250300 Gohir.D12G043400
Gohir.D09G247000 Gohir.A10G024800 Gohir.D11G116300 Gohir.A05G193700 Gohir.D09G111500 Gohir.D07G056500 Gohir.A01G140400 Gohir.D06G127500 Gohir.D08G201400 Gohir.A12G049400 Gohir.D09G194600 Gohir.A13G206500 Gohir.A05G209100 Gohir.A09G114800 Gohir.D05G196900 Gohir.D05G296400 Gohir.A09G017500 Gohir.D05G212300 Gohir.D13G090700 Gohir.D04G013200 Gohir.A05G398800 Gohir.D10G216300 Gohir.A06G023700 Gohir.A11G260700 Gohir.A06G152900
Gohir.D11G265600 Gohir.D09G120500 Gohir.A06G010100 Gohir.A10G115500 Gohir.D12G221400 Gohir.A08G182900 Gohir.A09G246400 Gohir.D10G185600 Gohir.A06G008900 Gohir.A12G040800 Gohir.D02G051000 Gohir.A09G138400 Gohir.D06G020800 Gohir.A13G074800 Gohir.D05G123500 Gohir.D07G056800 Gohir.A01G124000 Gohir.D13G211100 Gohir.A13G057500 Gohir.A07G052300 Gohir.A11G311900 Gohir.D09G233800 Gohir.A09G057600 Gohir.D03G103600 Gohir.A06G169600
Gohir.A12G164900 Gohir.A04G076000 Gohir.D05G277700 Gohir.D07G058200 Gohir.A09G200400 Gohir.D05G224800 Gohir.D01G130900 Gohir.D09G136200 Gohir.D06G100700 Gohir.D04G066500 Gohir.A13G086600 Gohir.D13G064600 Gohir.A05G122600 Gohir.D01G200100 Gohir.D04G017100 Gohir.A04G092600 Gohir.A09G148700 Gohir.A11G111100 Gohir.A03G016700 Gohir.D01G154500 Gohir.D03G151200 Gohir.D09G144500 Gohir.A09G166200 Gohir.D02G004850 Gohir.A09G123600
Gohir.A05G402300 Gohir.D10G187400 Gohir.A12G043800 Gohir.A12G219100 Gohir.A02G004500 Gohir.A09G232700 Gohir.D09G161800 Gohir.A06G137000 Gohir.A06G086500 Gohir.A05G339900 Gohir.D12G191066 Gohir.D01G111800 Gohir.D04G131900 Gohir.D04G136300 Gohir.A05G346100 Gohir.D10G025500 Gohir.A07G226800 Gohir.D04G078400 Gohir.A03G062500 Gohir.D12G031600 Gohir.A04G064200 Gohir.D13G031700 Gohir.D06G086000 Gohir.D12G047400 Gohir.D02G221100
Gohir.D06G007500 Gohir.D10G164100 Gohir.D03G067400 Gohir.A01G185000 Gohir.A05G275600 Gohir.D05G057700 Gohir.D06G159300 Gohir.D06G153000 Gohir.A01G211300 Gohir.D13G220550 Gohir.A12G188400 Gohir.A05G296500 Gohir.D13G075000 Gohir.A05G041400 Gohir.A12G212700 Gohir.D06G048500 Gohir.A02G045000 Gohir.D12G047800 Gohir.D07G234000 Gohir.A07G053800 Gohir.A10G180600 Gohir.A10G104600 Gohir.A05G222001 Gohir.D11G298300 Gohir.A03G199800
Gohir.A06G147200 Gohir.A11G255900 Gohir.A10G179100

Nucleotide metabolism > pyrimidines (82):
Gohir.A01G094500, Gohir.D11G234100, Gohir.A11G060000, Gohir.A13G012200, Gohir.A13G193500, Gohir.A11G222900, Gohir.D08G020300, Gohir.D09G213400, Gohir.D07G103100, Gohir.D05G287300, Gohir.D04G005600, Gohir.D11G231200, Gohir.A11G227533, Gohir.A13G130400, Gohir.A03G166000, Gohir.A11G111200, Gohir.A04G028000, Gohir.D05G360100, Gohir.D07G234500, Gohir.D05G030900, Gohir.A01G100700, Gohir.A08G245300, Gohir.A02G005300, Gohir.A08G010200, Gohir.D04G058800,
Gohir.A09G153300, Gohir.D12G049500, Gohir.D11G064100, Gohir.A11G054600, Gohir.D04G144200, Gohir.D10G084351, Gohir.D09G169700, Gohir.A12G016600, Gohir.D05G386000, Gohir.A08G041000, Gohir.A04G104400, Gohir.D07G123400, Gohir.D04G144225, Gohir.D09G036000, Gohir.A10G159300, Gohir.D13G130900, Gohir.D11G116400, Gohir.D09G149000, Gohir.D08G051100, Gohir.A09G035100, Gohir.A12G051300, Gohir.D13G199300, Gohir.A04G004000, Gohir.D07G126000, Gohir.D02G189300,
Gohir.A10G086400, Gohir.D01G046800, Gohir.A07G119100, Gohir.D10G102300, Gohir.A07G121700, Gohir.A10G148200, Gohir.A05G354300, Gohir.A13G127200, Gohir.D13G133700, Gohir.D12G201966, Gohir.D01G079000, Gohir.D08G266301, Gohir.D12G017200, Gohir.D13G149300, Gohir.D01G085200, Gohir.D03G101100, Gohir.A12G199250, Gohir.D10G118400, Gohir.D02G005800, Gohir.1Z049537, Gohir.D05G373500, Gohir.A01G060300, Gohir.D01G028700, Gohir.A05G029400, Gohir.A13G144600,
Gohir.A07G227400, Gohir.D13G013300, Gohir.A09G213628, Gohir.A05G286300, Gohir.A05G409800, Gohir.A09G175200, Gohir.D11G058200

Nucleotide metabolism > deoxynucleotides (43):
Gohir.A06G204900, Gohir.A09G115400, Gohir.D05G198000, Gohir.D12G100500, Gohir.A08G139400, Gohir.D07G235600, Gohir.D07G080500, Gohir.D03G047800, Gohir.D01G004300, Gohir.A05G194800, Gohir.A07G228500, Gohir.A03G140101, Gohir.D11G071300, Gohir.D11G173400, Gohir.A12G189700, Gohir.D08G160400, Gohir.D02G217400, Gohir.D10G079100, Gohir.A12G097500, Gohir.D09G112200, Gohir.D06G216600, Gohir.A07G076000, Gohir.A02G028500, Gohir.A05G191700, Gohir.A02G137100,
Gohir.D12G192100, Gohir.D11G226900, Gohir.A11G223600, Gohir.A11G167100, Gohir.A01G004300, Gohir.A09G245300, Gohir.D05G195000, Gohir.D02G162900, Gohir.A09G190400, Gohir.D11G156900, Gohir.D12G238000, Gohir.A11G150400, Gohir.A10G072000, Gohir.A12G236800, Gohir.A11G067400, Gohir.D02G036200, Gohir.D09G246200, Gohir.A03G196200
